Organism: Chryseobacterium fistulae. Proteins placed by automatic annotation (unreviewed entries).

Member: beta-ketoacyl-[acyl-carrier-protein] synthase III (EC 2.3.1.180). Genes: fabH_1 (CHRY9393_00543, A0A6N4XNK2)
  malonyl-[ACP] + acetyl-CoA + H(+) = 3-oxobutanoyl-[ACP] + CO2 + CoA [RHEA:12080]
Member: 3-oxoacyl-[acyl-carrier-protein] reductase (EC 1.1.1.100). Genes: fabG_1 (CHRY9393_00646, A0A6N4XMG0)
  a (3R)-hydroxyacyl-[ACP] + NADP(+) = a 3-oxoacyl-[ACP] + NADPH + H(+) [RHEA:17397]
Member: beta-ketoacyl-[acyl-carrier-protein] synthase I (EC 2.3.1.41); beta-ketoacyl-[acyl-carrier-protein] synthase II (EC 2.3.1.179). Genes: fabF_1 (CHRY9393_00227, A0A6N4XJA8), fabF_4 (CHRY9393_02589, A0A6N4XVV9)
  a fatty acyl-[ACP] + malonyl-[ACP] + H(+) = a 3-oxoacyl-[ACP] + holo-[ACP] + CO2 [RHEA:22836]
  (9Z)-hexadecenoyl-[ACP] + malonyl-[ACP] + H(+) = 3-oxo-(11Z)-octadecenoyl-[ACP] + holo-[ACP] + CO2 [RHEA:55040]
Other members. Genes: acpP_3 (CHRY9393_02588, A0A6N4XUK7), accB (CHRY9393_03137, A0A6N4Y028)

Pathway: fatty acid biosynthesis (lipid metabolism) in Chryseobacterium fistulae.
